Pathway: Lysine degradation - Nyctereutes procyonoides (raccoon dog)
KEGG pathway npo00310
Organism: Nyctereutes procyonoides (raccoon dog) (Eukaryotes > Animals > Mammals > Carnivora)
The steps and any description are KEGG's general ones. This genome's genes are matched to them by orthology.
Class: Metabolism > Amino acid metabolism

[Lysine degradation, lysine => saccharopine => acetoacetyl-CoA (module M00032, complete in this genome)]
Step 1: L-Lysine => N6-(L-1,3-Dicarboxypropyl)-L-lysine. N6-(L-1,3-Dicarboxypropyl)-L-lysine + NADP+ + H2O <=> L-Lysine + 2-Oxoglutarate + NADPH + H+ (R00716, EC 1.5.1.8). Catalysed by alpha-aminoadipic semialdehyde synthase: AASS (129502917).
Step 2: N6-(L-1,3-Dicarboxypropyl)-L-lysine <=> L-2-Aminoadipate 6-semialdehyde. N6-(L-1,3-Dicarboxypropyl)-L-lysine + NAD+ + H2O <=> L-Glutamate + L-2-Aminoadipate 6-semialdehyde + NADH + H+ (R02313, EC 1.5.1.9). Catalysed by alpha-aminoadipic semialdehyde synthase: AASS.
Step 3: L-2-Aminoadipate 6-semialdehyde => L-2-Aminoadipate. L-2-Aminoadipate 6-semialdehyde + NAD+ + H2O <=> L-2-Aminoadipate + NADH + H+ (R03102, EC 1.2.1.31). Catalysed by aldehyde dehydrogenase family 7 member A1: ALDH7A1 (129495124). Alternatively: L-2-Aminoadipate 6-semialdehyde + NADP+ + H2O <=> L-2-Aminoadipate + NADPH + H+ (R03103, EC 1.2.1.31). Catalysed by aldehyde dehydrogenase family 7 member A1: ALDH7A1.
Step 4: L-2-Aminoadipate <=> 2-Oxoadipate. L-2-Aminoadipate + 2-Oxoglutarate <=> 2-Oxoadipate + L-Glutamate (R01939, EC 2.6.1.39). Catalysed by kynurenine/2-aminoadipate aminotransferase: AADAT (129515603).
Step 5: 2-Oxoadipate + Enzyme N6-(lipoyl)lysine => [Dihydrolipoyllysine-residue succinyltransferase] S-glutaryldihydrolipoyllysine. 2-Oxoadipate + Enzyme N6-(lipoyl)lysine <=> [Dihydrolipoyllysine-residue succinyltransferase] S-glutaryldihydrolipoyllysine + CO2 (R01940, EC 1.2.4.-). Catalysed by 2-oxoadipate dehydrogenase E1 component: DHTKD1 (129514025). Alternatively: 2-Oxoadipate + Thiamin diphosphate <=> 4-Carboxy-1-hydroxybutyryl-ThPP + CO2 (R13166, EC 1.2.4.-). Catalysed by 2-oxoadipate dehydrogenase E1 component: DHTKD1. Then: 4-Carboxy-1-hydroxybutyryl-ThPP + Enzyme N6-(lipoyl)lysine <=> [Dihydrolipoyllysine-residue succinyltransferase] S-glutaryldihydrolipoyllysine + Thiamin diphosphate (R13167, EC 1.2.4.-). Catalysed by 2-oxoadipate dehydrogenase E1 component: DHTKD1.
Step 6: [Dihydrolipoyllysine-residue succinyltransferase] S-glutaryldihydrolipoyllysine => Glutaryl-CoA. Glutaryl-CoA + Enzyme N6-(dihydrolipoyl)lysine <=> CoA + [Dihydrolipoyllysine-residue succinyltransferase] S-glutaryldihydrolipoyllysine (R02571, EC 2.3.1.61). Catalysed by 2-oxoglutarate dehydrogenase E2 component (dihydrolipoamide succinyltransferase): DLST (129496124).
Alternative to steps 5-6: 2-Oxoadipate => Glutaryl-CoA. 2-Oxoadipate + CoA + NAD+ <=> Glutaryl-CoA + CO2 + NADH + H+ (R01933, EC 1.2.1.-). Catalysed by dihydrolipoyl dehydrogenase: DLD (129494364); 2-oxoglutarate dehydrogenase E2 component (dihydrolipoamide succinyltransferase): DLST; 2-oxoadipate dehydrogenase E1 component: DHTKD1.
Step 7: New starting compound: Enzyme N6-(dihydrolipoyl)lysine => Enzyme N6-(lipoyl)lysine. Enzyme N6-(dihydrolipoyl)lysine + NAD+ <=> Enzyme N6-(lipoyl)lysine + NADH + H+ (R07618, EC 1.8.1.4). Catalysed by dihydrolipoyl dehydrogenase: DLD.
Step 8: From the product of step 6: Glutaryl-CoA => Crotonoyl-CoA. Glutaryl-CoA + Electron-transferring flavoprotein <=> Crotonoyl-CoA + Reduced electron-transferring flavoprotein + CO2 (R02488, EC 1.3.8.6). Catalysed by glutaryl-CoA dehydrogenase: GCDH (129522325).
Step 9: Crotonoyl-CoA => (S)-3-Hydroxybutanoyl-CoA. (S)-3-Hydroxybutanoyl-CoA <=> Crotonoyl-CoA + H2O (R03026, EC 4.2.1.17). Catalysed by enoyl-CoA hydratase: ECHS1 (129493883); enoyl-CoA hydratase / 3-hydroxyacyl-CoA dehydrogenase / 3,2-trans-enoyl-CoA isomerase: EHHADH (129498716); enoyl-CoA hydratase / long-chain 3-hydroxyacyl-CoA dehydrogenase: HADHA (129510827).
Step 10: (S)-3-Hydroxybutanoyl-CoA <=> Acetoacetyl-CoA. (S)-3-Hydroxybutanoyl-CoA + NAD+ <=> Acetoacetyl-CoA + NADH + H+ (R01975, EC 1.1.1.35). Catalysed by 3-hydroxyacyl-CoA dehydrogenase: HADH (129521188); enoyl-CoA hydratase / 3-hydroxyacyl-CoA dehydrogenase / 3,2-trans-enoyl-CoA isomerase: EHHADH.

[Further reactions]
Acetoacetyl-CoA => Acetyl-CoA. 2 Acetyl-CoA <=> CoA + Acetoacetyl-CoA (R00238, EC 2.3.1.9). Catalysed by acetyl-CoA C-acetyltransferase: ACAT1 (129497870), ACAT2 (129499884).
L-Pipecolate => (S)-2,3,4,5-Tetrahydropyridine-2-carboxylate. L-Pipecolate + Oxygen <=> (S)-2,3,4,5-Tetrahydropyridine-2-carboxylate + Hydrogen peroxide (R02204, EC 1.5.3.7). Catalysed by sarcosine oxidase / L-pipecolate oxidase: PIPOX (129517528).
Protein lysine => Procollagen 5-hydroxy-L-lysine. Protein lysine + 2-Oxoglutarate + Oxygen <=> Procollagen 5-hydroxy-L-lysine + Succinate + CO2 (R03376, EC 1.14.11.4). Catalysed by procollagen-lysine,2-oxoglutarate 5-dioxygenase 1: PLOD1 (129513998); procollagen-lysine,2-oxoglutarate 5-dioxygenase 2: PLOD2 (129507105); lysyl hydroxylase/galactosyltransferase/glucosyltransferase: PLOD3 (129520270).
Procollagen 5-hydroxy-L-lysine => 5-(D-Galactosyloxy)-L-lysine-procollagen. UDP-alpha-D-galactose + Procollagen 5-hydroxy-L-lysine <=> UDP + 5-(D-Galactosyloxy)-L-lysine-procollagen (R03380, EC 2.4.1.50). Catalysed by collagen beta-1,O-galactosyltransferase: COLGALT2 (129505837), COLGALT1 (129521963); lysyl hydroxylase/galactosyltransferase/glucosyltransferase: PLOD3.
L-Hydroxylysine => 5-Phosphooxy-L-lysine. GTP + L-Hydroxylysine <=> GDP + 5-Phosphooxy-L-lysine (R03378, EC 2.7.1.81). Catalysed by hydroxylysine kinase: HYKK (129519726).
5-Phosphooxy-L-lysine => L-2-Aminoadipate 6-semialdehyde. 5-Phosphooxy-L-lysine + H2O <=> L-2-Aminoadipate 6-semialdehyde + Ammonia + Orthophosphate (R10270, EC 4.2.3.134). Catalysed by 5-phosphonooxy-L-lysine phospho-lyase: PHYKPL (129494724).
Protein lysine => Protein N6-methyl-L-lysine. Protein lysine + S-Adenosyl-L-methionine <=> Protein N6-methyl-L-lysine + S-Adenosyl-L-homocysteine (R03875, EC 2.1.1.354, 2.1.1.355, 2.1.1.356, 2.1.1.357, 2.1.1.359, 2.1.1.360, 2.1.1.361, 2.1.1.364, 2.1.1.367, 2.1.1.370, 2.1.1.371, 2.1.1.60). Catalysed by [histone H3]-lysine9 N-methyltransferase (ecotropic virus integration site 1 protein): MECOM (129498810); [histone H3]-lysine4 N-trimethyltransferase ASH1L: ASH1L (129508576); [histone H3]-lysine4 N-trimethyltransferase MLL1: KMT2A (129496993); [histone H3]-lysine4 N-trimethyltransferase MLL2: KMT2D (129517321); [histone H3]-lysine4 N-trimethyltransferase MLL3: KMT2C (129515919); [histone H3]-lysine4 N-trimethyltransferase MLL5: KMT2E (129494321); [histone H3]-lysine9 N-trimethyltransferase SUV39H: SUV39H2 (129514028), SUV39H1 (129517744); [histone H3]-lysine9 N-trimethyltransferase EHMT: EHMT1 (129508857), EHMT2 (129512457); [histone H3]-lysine4 N-trimethyltransferase SETD1: SETD1B (129507853), SETD1A (129520097); [histone H3]-lysine36 N-trimethyltransferase: SETD2 (129521732); [histone H3]-lysine36 N-dimethyltransferase NSD2: NSD2 (129510145); [histone H3]-lysine4 N-dimethyltransferase / [histone H3]-lysine27 N-dimethyltransferase: NSD3 (129515681); [histone H3]-lysine4/36 N-trimethyltransferase SMYD: SMYD2 (129505921), SMYD3 (129508739), SMYD1 (129510742); [histone H3]-lysine79 N-trimethyltransferase: DOT1L (129521545); [histone H4]-lysine20 N-methyltransferase SETD8: KMT5A (129507931); [histone H3]-lysine27 N-trimethyltransferase EZH2: EZH2 (129515846); [histone H3]-lysine4 N-methyltransferase: SETD7 (129504360); [histone H3]-lysine9 N-trimethyltransferase PRDM2: PRDM2 (129513728); [histone H3]-lysine36 N-dimethyltransferase SETMAR: 129521467; [histone H3]-lysine4 N-trimethyltransferase MLL4: KMT2B (129499888); [histone H3]-lysine36 N-dimethyltransferase NSD1: NSD1 (129509800); [histone H3]-lysine27 N-trimethyltransferase EZH1: EZH1 (129508144); [histone H3]-lysine9 N-trimethyltransferase SETDB2: SETDB2 (129516389); calmodulin-lysine N-methyltransferase: CAMKMT (129511692); [histone H4]-lysine20 N-methyltransferase PRDM6: PRDM6 (129494975); [histone H3]-lysine9 N-methyltransferase: PRDM16 (129497713).
Protein N6-methyl-L-lysine => Protein N6,N6-dimethyl-L-lysine. S-Adenosyl-L-methionine + Protein N6-methyl-L-lysine <=> S-Adenosyl-L-homocysteine + Protein N6,N6-dimethyl-L-lysine (R04866, EC 2.1.1.354, 2.1.1.355, 2.1.1.356, 2.1.1.357, 2.1.1.359, 2.1.1.360, 2.1.1.362, 2.1.1.370, 2.1.1.371, 2.1.1.60). Catalysed by [histone H3]-lysine4 N-trimethyltransferase ASH1L: ASH1L; [histone H3]-lysine4 N-trimethyltransferase MLL1: KMT2A; [histone H3]-lysine4 N-trimethyltransferase MLL2: KMT2D; [histone H3]-lysine4 N-trimethyltransferase MLL3: KMT2C; [histone H3]-lysine4 N-trimethyltransferase MLL5: KMT2E; [histone H3]-lysine9 N-trimethyltransferase SUV39H: SUV39H2, SUV39H1; [histone H3]-lysine9 N-trimethyltransferase EHMT: EHMT1, EHMT2; [histone H3]-lysine4 N-trimethyltransferase SETD1: SETD1B, SETD1A; [histone H3]-lysine36 N-trimethyltransferase: SETD2; [histone H3]-lysine36 N-dimethyltransferase NSD2: NSD2; [histone H3]-lysine4 N-dimethyltransferase / [histone H3]-lysine27 N-dimethyltransferase: NSD3; [histone H3]-lysine4/36 N-trimethyltransferase SMYD: SMYD2, SMYD3, SMYD1; [histone H3]-lysine79 N-trimethyltransferase: DOT1L; [histone H4]-N-methyl-L-lysine20 N-methyltransferase: KMT5B (129499487), KMT5C (129500725); [histone H3]-lysine27 N-trimethyltransferase EZH2: EZH2; [histone H3]-lysine9 N-trimethyltransferase PRDM2: PRDM2; [histone H3]-lysine36 N-dimethyltransferase SETMAR: 129521467; [histone H3]-lysine4 N-trimethyltransferase MLL4: KMT2B; [histone H3]-lysine36 N-dimethyltransferase NSD1: NSD1; [histone H3]-lysine27 N-trimethyltransferase EZH1: EZH1; [histone H3]-lysine9 N-trimethyltransferase SETDB2: SETDB2; calmodulin-lysine N-methyltransferase: CAMKMT.
Protein N6,N6-dimethyl-L-lysine => Protein N6,N6,N6-trimethyl-L-lysine. S-Adenosyl-L-methionine + Protein N6,N6-dimethyl-L-lysine <=> S-Adenosyl-L-homocysteine + Protein N6,N6,N6-trimethyl-L-lysine (R04867, EC 2.1.1.354, 2.1.1.355, 2.1.1.356, 2.1.1.359, 2.1.1.360, 2.1.1.366, 2.1.1.60). Catalysed by [histone H3]-lysine4 N-trimethyltransferase ASH1L: ASH1L; [histone H3]-lysine4 N-trimethyltransferase MLL1: KMT2A; [histone H3]-lysine4 N-trimethyltransferase MLL2: KMT2D; [histone H3]-lysine4 N-trimethyltransferase MLL3: KMT2C; [histone H3]-lysine4 N-trimethyltransferase MLL5: KMT2E; [histone H3]-lysine9 N-trimethyltransferase SUV39H: SUV39H2, SUV39H1; [histone H3]-lysine9 N-trimethyltransferase EHMT: EHMT1, EHMT2; [histone H3]-N6,N6-dimethyl-lysine9 N-methyltransferase: SETDB1 (129501338); [histone H3]-lysine4 N-trimethyltransferase SETD1: SETD1B, SETD1A; [histone H3]-lysine36 N-trimethyltransferase: SETD2; [histone H3]-lysine36 N-dimethyltransferase NSD2: NSD2; [histone H3]-lysine4 N-dimethyltransferase / [histone H3]-lysine27 N-dimethyltransferase: NSD3; [histone H3]-lysine4/36 N-trimethyltransferase SMYD: SMYD2, SMYD3, SMYD1; [histone H3]-lysine79 N-trimethyltransferase: DOT1L; [histone H3]-lysine27 N-trimethyltransferase EZH2: EZH2; [histone H3]-lysine9 N-trimethyltransferase PRDM2: PRDM2; [histone H3]-lysine4 N-trimethyltransferase MLL4: KMT2B; [histone H3]-lysine36 N-dimethyltransferase NSD1: NSD1; [histone H3]-lysine27 N-trimethyltransferase EZH1: EZH1; [histone H3]-lysine9 N-trimethyltransferase SETDB2: SETDB2; calmodulin-lysine N-methyltransferase: CAMKMT.
N6,N6,N6-Trimethyl-L-lysine => (3S)-3-Hydroxy-N6,N6,N6-trimethyl-L-lysine. N6,N6,N6-Trimethyl-L-lysine + 2-Oxoglutarate + Oxygen <=> (3S)-3-Hydroxy-N6,N6,N6-trimethyl-L-lysine + Succinate + CO2 (R03451, EC 1.14.11.8). Catalysed by trimethyllysine dioxygenase: TMLHE (129518223).
4-Trimethylammoniobutanal => 4-Trimethylammoniobutanoate. 4-Trimethylammoniobutanal + NAD+ + H2O <=> 4-Trimethylammoniobutanoate + NADH + H+ (R03283, EC 1.2.1.3, 1.2.1.47). Catalysed by aldehyde dehydrogenase (NAD+): ALDH1B1 (129494676), ALDH3A2 (129496766), ALDH16A1 (129500681), ALDH2 (129508360); aldehyde dehydrogenase family 9 member A1: ALDH9A1 (129515354); aldehyde dehydrogenase family 7 member A1: ALDH7A1.
4-Trimethylammoniobutanoate => Carnitine. 4-Trimethylammoniobutanoate + 2-Oxoglutarate + Oxygen <=> Carnitine + Succinate + CO2 (R02397, EC 1.14.11.1). Catalysed by gamma-butyrobetaine dioxygenase: BBOX1 (129504936).

[Compounds on the reference map, across all species]
Acetyl-CoA; 2-Oxoglutarate; Glycine; Succinate; L-Lysine; Thiamin diphosphate; Butanoyl-CoA; Acetoacetate; 2-Oxoadipate; Acetoacetyl-CoA; L-Pipecolate; 5-Aminopentanoate; N6-(L-1,3-Dicarboxypropyl)-L-lysine; (S)-2,3,4,5-Tetrahydropyridine-2-carboxylate; Carnitine; Glutarate; Glutaryl-CoA; D-Lysine; Crotonoyl-CoA; L-2-Aminoadipate; 5-Aminopentanamide; (R)-2-Hydroxyglutarate; (3S)-3,6-Diaminohexanoate; (S)-3-Hydroxybutanoyl-CoA; 4-Trimethylammoniobutanal; 4-Trimethylammoniobutanoate; (3S,5S)-3,5-Diaminohexanoate; Procollagen 5-hydroxy-L-lysine; (3S)-3-Hydroxy-N6,N6,N6-trimethyl-L-lysine; Cadaverine; Protein lysine; N6-Acetyl-L-lysine; 5-Acetamidopentanoate; (S)-2-Hydroxyglutarate; 6-Amino-2-oxohexanoate; 5-Oxopentanoate; 5-Phosphooxy-L-lysine; (S)-5-Amino-3-oxohexanoic acid; N6,N6,N6-Trimethyl-L-lysine; D-Lysopine; L-2-Aminoadipate 6-semialdehyde; Delta1-Piperideine-2-carboxylate; 5-(D-Galactosyloxy)-L-lysine-procollagen; (2R,5S)-2,5-Diaminohexanoate; L-3-Aminobutyryl-CoA; Protein N6-methyl-L-lysine; Protein N6,N6-dimethyl-L-lysine; Protein N6,N6,N6-trimethyl-L-lysine; 6-Acetamido-2-oxohexanoate; 2-Amino-5-oxohexanoate; [Dihydrolipoyllysine-residue succinyltransferase] S-glutaryldihydrolipoyllysine; 5-Aminopentanal; Enzyme N6-(lipoyl)lysine; Enzyme N6-(dihydrolipoyl)lysine; L-Hydroxylysine; 4-Carboxy-1-hydroxybutyryl-ThPP

[Modules complete in this genome]
Lysine degradation, lysine => saccharopine => acetoacetyl-CoA (M00032)

[Related pathways]
Citrate cycle (TCA cycle); Biotin metabolism
